Tetrahydrofolate biosynthesis in Laribacter hongkongensis HLHK9

Class: Cofactor biosynthesis. Proteins placed by automatic annotation (unreviewed entries).

Sub-pathway: 7,8-dihydrofolate from 2-amino-4-hydroxy-6-hydroxymethyl-7,8-dihydropteridine diphosphate and 4-aminobenzoate
Step 1 of 2: dihydropteroate synthase (EC 2.5.1.15). Genes: folP (LHK_02899, C1D4T6)
  (7,8-dihydropterin-6-yl)methyl diphosphate + 4-aminobenzoate = 7,8-dihydropteroate + diphosphate [RHEA:19949]
Step 2 of 2: tetrahydrofolate synthase (EC 6.3.2.17); dihydrofolate synthase (EC 6.3.2.12). Genes: folC (LHK_02114, C1D9J6)
  (6S)-5,6,7,8-tetrahydrofolyl-(gamma-L-Glu)(n) + L-glutamate + ATP = (6S)-5,6,7,8-tetrahydrofolyl-(gamma-L-Glu)(n+1) + ADP + phosphate + H(+) [RHEA:10580]
  7,8-dihydropteroate + L-glutamate + ATP = 7,8-dihydrofolate + ADP + phosphate + H(+) [RHEA:23584]
  (6R)-5,10-methylenetetrahydrofolyl-(gamma-L-Glu)(n) + L-glutamate + ATP = (6R)-5,10-methylenetetrahydrofolyl-(gamma-L-Glu)(n+1) + ADP + phosphate + H(+) [RHEA:51912]
  10-formyltetrahydrofolyl-(gamma-L-Glu)(n) + L-glutamate + ATP = 10-formyltetrahydrofolyl-(gamma-L-Glu)(n+1) + ADP + phosphate + H(+) [RHEA:51904]

Sub-pathway: 5,6,7,8-tetrahydrofolate from 7,8-dihydrofolate
Step 1 of 1: dihydrofolate reductase (EC 1.5.1.3). Genes: LHK_00787 (C1D4I6)
  (6S)-5,6,7,8-tetrahydrofolate + NADP(+) = 7,8-dihydrofolate + NADPH + H(+) [RHEA:15009]

Not placed at a step:
Other members. Genes: LHK_01397 (C1D7E7)
